One subsystem of Path2Models BMID000000140496, a genome-scale metabolic model of Ciona intestinalis: 3 reactions and 5 genes.
The model assigns no subsystems; reactions are grouped by the KEGG pathway of their KEGG reaction, so a group may be only a fragment of its pathway. Arrows are two-way because the pipeline did not curate directions.

- H2O + crotonoyl-CoA(4-) ⇌ (S)-3-hydroxybutanoyl-CoA(4-) in the intracellular. (S)-3-Hydroxybutanoyl-CoA hydro-lyase (EC 4.2.1.-, 4.2.1.116, 4.2.1.17, 4.2.1.55), encoded by LOC100181980 or LOC100182913 or LOC100186995.
- H(+) + acetoacetyl-CoA(4-) + NADPH ⇌ (S)-3-hydroxybutanoyl-CoA(4-) + NADP(+) in the intracellular. (S)-3-Hydroxybutanoyl-CoA:NADP+ oxidoreductase (EC 1.1.1.157, 1.1.1.35), encoded by LOC100182913 or LOC100187496.
- CoA + acetoacetyl-CoA(4-) ⇌ 2 acetyl-CoA(4-) in the intracellular. Acetyl-CoA:acetyl-CoA C-acetyltransferase (EC 2.3.1.16, 2.3.1.9), encoded by LOC100177845.

Subsystem: Benzoate degradation